Organism: Kuraishia capsulata CBS 1993. Proteins placed by automatic annotation (unreviewed entries).

Member: glycogen(starch) synthase (EC 2.4.1.11). Genes: KUCA_T00005741001 (W6MTH1)
  [(1->4)-alpha-D-glucosyl](n) + UDP-alpha-D-glucose = [(1->4)-alpha-D-glucosyl](n+1) + UDP + H(+) [RHEA:18549]
Other members. Genes: KUCA_T00005077001 (W6MXL3)

Pathway: glycogen biosynthesis (glycan biosynthesis) in Kuraishia capsulata CBS 1993.
